One subsystem of AGORA2 Bacteroides uniformis ERR2221261, a genome-scale metabolic model of Bacteroides uniformis ERR2221261, version 2.01: 6 reactions and 13 genes.

reaction | equation | compartment | EC | gene rule | PMID
Acetoacetyl Coenzyme A:Acetate Coa-Transferase | Acetoacetate + ATP + Coenzyme A => Acetoacetyl-CoA + AMP + Diphosphate | cytosol | 6.2.1.16 | unknown gene and (ERR2221261.contigs.RAST.CDS.1712 or ERR2221261.contigs.RAST.CDS.2131 or ERR2221261.contigs.RAST.CDS.1912 or ERR2221261.contigs.RAST.CDS.3824 or ERR2221261.contigs.RAST.CDS.3995 or ERR2221261.contigs.RAST.CDS.1590 or ERR2221261.contigs.RAST.CDS.529) | -
Methylmalonyl-CoA mutase | Succinyl-CoA <=> (R)-methylmalonyl-CoA(5-) | cytosol | 5.4.99.2 | ERR2221261.contigs.RAST.CDS.2874 or ERR2221261.contigs.RAST.CDS.2875 | -
methylmalonyl-CoA epimerase | (R)-methylmalonyl-CoA(5-) <=> (S)-methylmalonyl-CoA(5-) | cytosol | 5.1.99.1 | ERR2221261.contigs.RAST.CDS.3373 | -
2-Oxobutanoate formate lyase | 2-Oxobutanoate + Coenzyme A => Formate + Propanoyl-CoA | cytosol | 2.3.1.54 | ERR2221261.contigs.RAST.CDS.1998 | -
Phosphate acetyltransferase | hydrogenphosphate + Propanoyl-CoA => Coenzyme A + Propanoyl phosphate | cytosol | 2.3.1.8 | ERR2221261.contigs.RAST.CDS.4098 | -
Propionate kinase | ADP + Propanoyl phosphate <=> ATP + Propionate | cytosol | 2.7.2.1 | ERR2221261.contigs.RAST.CDS.4099 | -

Genes: ERR2221261.contigs.RAST.CDS.1712, ERR2221261.contigs.RAST.CDS.2131, ERR2221261.contigs.RAST.CDS.1912, ERR2221261.contigs.RAST.CDS.3824, ERR2221261.contigs.RAST.CDS.3995, ERR2221261.contigs.RAST.CDS.1590, ERR2221261.contigs.RAST.CDS.529, ERR2221261.contigs.RAST.CDS.3373, ERR2221261.contigs.RAST.CDS.2874, ERR2221261.contigs.RAST.CDS.2875, ERR2221261.contigs.RAST.CDS.1998, ERR2221261.contigs.RAST.CDS.4099, ERR2221261.contigs.RAST.CDS.4098

Subsystem: Propanoate metabolism